Organism: Ulvibacter antarcticus. Proteins placed by automatic annotation (unreviewed entries).

Sub-pathway: quinolinate from L-kynurenine
Step 1 of 3: kynurenine 3-monooxygenase (EC 1.14.13.9). Genes: kmo (BXY75_2605, A0A3L9YFA2)
  L-kynurenine + NADPH + O2 + H(+) = 3-hydroxy-L-kynurenine + NADP(+) + H2O [RHEA:20545]
Step 2 of 3: kynureninase (EC 3.7.1.3). Genes: kynU (BXY75_2606, A0A3L9YEE6)
  L-kynurenine + H2O = anthranilate + L-alanine + H(+) [RHEA:16813]
  3-hydroxy-L-kynurenine + H2O = 3-hydroxyanthranilate + L-alanine + H(+) [RHEA:25143]
Step 3 of 3: 3-hydroxyanthranilate 3,4-dioxygenase (EC 1.13.11.6). Genes: nbaC (BXY75_0537, A0A3L9Z6T3)
  3-hydroxyanthranilate + O2 = (2Z,4Z)-2-amino-3-carboxymuconate 6-semialdehyde [RHEA:17953]

Sub-pathway: nicotinate D-ribonucleotide from quinolinate
Step 1 of 1: nicotinate-nucleotide diphosphorylase (carboxylating) (EC 2.4.2.19). Genes: BXY75_1487 (A0A3L9YXQ2)
  nicotinate beta-D-ribonucleotide + CO2 + diphosphate = quinolinate + 5-phospho-alpha-D-ribose 1-diphosphate + 2 H(+) [RHEA:12733]

Sub-pathway: deamido-NAD(+) from nicotinate D-ribonucleotide
Step 1 of 1: nicotinate-nucleotide adenylyltransferase (EC 2.7.7.18). Genes: nadD (BXY75_0563, A0A3L9Z0V4)
  nicotinate beta-D-ribonucleotide + ATP + H(+) = deamido-NAD(+) + diphosphate [RHEA:22860]

Sub-pathway: NAD(+) from deamido-NAD(+) (ammonia route)
Step 1 of 1: NAD(+) synthase (EC 6.3.1.5). Genes: BXY75_2486 (A0A3L9YT61)
  deamido-NAD(+) + NH4(+) + ATP = AMP + diphosphate + NAD(+) + H(+) [RHEA:21188]

Pathway: NAD(+) biosynthesis (cofactor biosynthesis) in Ulvibacter antarcticus.
